A KEGG organism pathway
Organism: Jatropha curcas (Barbados nut) (Eukaryotes > Plants > Eudicots > Spurge family)
Genes are placed on KEGG's reference pathway by orthology. The organism may not use every step.

[Reactions]
  Apigenin => Luteolin. Apigenin + [Reduced NADPH---hemoprotein reductase] + Oxygen <=> Luteolin + [Oxidized NADPH---hemoprotein reductase] + H2O (R06537, EC 1.14.14.81, 1.14.14.82). Catalysed by flavonoid 3'-monooxygenase: TT7 (105640611); flavonoid 3',5'-hydroxylase: 105628967.
  Kaempferol => Quercetin. Kaempferol + [Reduced NADPH---hemoprotein reductase] + Oxygen <=> Quercetin + [Oxidized NADPH---hemoprotein reductase] + H2O (R06538, EC 1.14.14.81, 1.14.14.82). Catalysed by flavonoid 3'-monooxygenase: TT7; flavonoid 3',5'-hydroxylase: 105628967.
  Isoquercitrin => Quercetin 3-O-beta-D-glucosyl-(1->2)-beta-D-glucoside. Isoquercitrin + UDP-glucose <=> Quercetin 3-O-beta-D-glucosyl-(1->2)-beta-D-glucoside + UDP (R06812, EC 2.4.1.239). Catalysed by flavonol-3-O-glucoside/galactoside glucosyltransferase: 105650147.
  Quercetin => Myricetin. Quercetin + [Reduced NADPH---hemoprotein reductase] + Oxygen <=> Myricetin + [Oxidized NADPH---hemoprotein reductase] + H2O (R10258, EC 1.14.14.81). Catalysed by flavonoid 3',5'-hydroxylase: 105628967.
  Kaempferol 3-O-glucoside => Kaempferol 3-O-beta-D-glucosyl-(1->2)-beta-D-glucoside. Kaempferol 3-O-glucoside + UDP-glucose <=> Kaempferol 3-O-beta-D-glucosyl-(1->2)-beta-D-glucoside + UDP (R06804, EC 2.4.1.239). Catalysed by flavonol-3-O-glucoside/galactoside glucosyltransferase: 105650147.
  Kaempferol-3-O-galactoside => Kaempferol 3-O-beta-D-glucosylgalactoside. Kaempferol-3-O-galactoside + UDP-glucose <=> Kaempferol 3-O-beta-D-glucosylgalactoside + UDP (R08128, EC 2.4.1.-). Catalysed by flavonol-3-O-glucoside/galactoside glucosyltransferase: 105650147.

[Compounds on the reference map, across all species]
Quercetin; Quercetin 3-sulfate; Quercetin 3,3'-bissulfate; Quercetin 3,4'-bissulfate; 3,7-Di-O-methylquercetin; Vitexin; Acacetin; Apigenin; Luteolin; Isovitexin; Quercitrin; Luteolin 7-O-glucuronide; Quercetin 3,3',7-trissulfate; Quercetin 3,4',7-trissulfate; Luteolin 7-O-beta-D-glucoside; Vitexin 2''-O-beta-D-glucoside; Isovitexin 2''-O-beta-D-glucoside; Chrysoeriol; 3-O-Methylquercetin; 3,7,4'-Tri-O-methylquercetin; Apigenin 7-O-beta-D-glucoside; Apigenin 7-O-[beta-D-apiosyl-(1->2)-beta-D-glucoside]; Luteolin 7-O-[beta-D-glucuronosyl-(1->2)-beta-D-glucuronide]-4'-O-beta-D-glucuronide; Malonylapiin; Isoquercitrin; Rutin; Kaempferol; Kaempferide; Myricetin; Quercetin 3-(2G-xylosylrutinoside); Syringetin; Kaempferol 3-O-glucoside; Kaempferol-3-O-galactoside; Apigenin 7-O-neohesperidoside; Vitexin 2''-O-beta-L-rhamnoside; Isoswertisin 2''-rhamnoside; Scolymoside; Luteolin 7-O-[beta-D-glucuronosyl-(1->2)-beta-D-glucuronide]; Laricitrin; Kaempferol 3-O-beta-D-glucosyl-(1->2)-beta-D-glucoside; Kaempferol 3-sophorotrioside; Kaempferol 3-O-[6-(4-coumaroyl)-beta-D-glucosyl-(1->2)-beta-D-glucosyl-(1->2)-beta-D-glucoside]; Quercetin 3-O-[beta-D-xylosyl-(1->2)-beta-D-glucoside]; Quercetin 3-O-(6-O-malonyl-beta-D-glucoside); Quercetin 3-O-beta-D-glucosyl-(1->2)-beta-D-glucoside; Quercetin 3-sophorotrioside; Kaempferol 3-O-beta-D-glucosylgalactoside; Afzelin; Quercetin 3-O-rhamnoside 7-O-glucoside; Kaempferol-3-O-rutinoside; Kaempferol 3-O-rhamnoside-7-O-glucoside

This pathway is Flavone and flavonol biosynthesis - Jatropha curcas (Barbados nut).
KEGG pathway jcu00944
Class: Metabolism > Biosynthesis of other secondary metabolites

Flavones and flavonols (3-hydroxyflavones) are common flavonoids in the plant kingdom. They are synthesized as part of the flavonoid modification pathways in aglycone and glucoside forms.

[Related pathways]
  Flavonoid biosynthesis
